Pathway: Peptidoglycan biosynthesis - Streptomyces hundungensis
KEGG pathway shun00550
Organism: Streptomyces hundungensis (Prokaryotes > Bacteria > Actinomycetota > Streptomyces)
Projected from a reference pathway through KEGG orthologs, so not all of it need apply to this organism.
Class: Metabolism > Glycan biosynthesis and metabolism

Peptidoglycan is a macromolecule made of long aminosugar strands cross-linked by short peptides. It forms the cell wall in bacteria surrounding the cytoplasmic membrane. The glycan strands are typically comprised of repeating N-acetylglucosamine (GlcNAc) and N-acetylmuramic acid (MurNAc) disaccharides. Each MurNAc is linked to a peptide of three to five amino acid residues. Disaccharide subunits are first assembled on the cytoplasmic side of the bacterial membrane on a polyisoprenoid anchor (lipid I and II). Polymerization of disaccharide subunits by transglycosylases and cross-linking of glycan strands by transpeptidases occur on the other side of the membrane. Bacterial cell wall biosynthesis inhibitors form a major class of antibiotics.

Reactions:
- UDP-N-acetyl-alpha-D-glucosamine => UDP-N-acetyl-3-(1-carboxyvinyl)-D-glucosamine. Phosphoenolpyruvate + UDP-N-acetyl-alpha-D-glucosamine <=> UDP-N-acetyl-3-(1-carboxyvinyl)-D-glucosamine + Orthophosphate (R00660, EC 2.5.1.7). Catalysed by UDP-N-acetylglucosamine 1-carboxyvinyltransferase: murAA_1 (DWB77_01864), murAA_2 (DWB77_04747).
- UDP-N-acetyl-3-(1-carboxyvinyl)-D-glucosamine => UDP-N-acetylmuramate. UDP-N-acetylmuramate + NAD+ <=> UDP-N-acetyl-3-(1-carboxyvinyl)-D-glucosamine + NADH + H+ (R03191, EC 1.3.1.98). Catalysed by UDP-N-acetylmuramate dehydrogenase: murB (DWB77_03244).
- UDP-N-acetylmuramate => UDP-N-acetylmuramoyl-L-alanine. ATP + UDP-N-acetylmuramate + L-Alanine <=> ADP + Orthophosphate + UDP-N-acetylmuramoyl-L-alanine (R03193, EC 6.3.2.8). Catalysed by UDP-N-acetylmuramate--alanine ligase: murC (DWB77_01824).
- UDP-N-acetylmuramoyl-L-alanine => UDP-N-acetylmuramoyl-L-alanyl-D-glutamate. ATP + UDP-N-acetylmuramoyl-L-alanine + D-Glutamate <=> ADP + Orthophosphate + UDP-N-acetylmuramoyl-L-alanyl-D-glutamate (R02783, EC 6.3.2.9). Catalysed by UDP-N-acetylmuramoylalanine--D-glutamate ligase: murD (DWB77_05645).
- UDP-N-acetylmuramoyl-L-alanyl-gamma-D-glutamyl-L-lysine + D-Alanyl-D-alanine => UDPMurNAc(oyl-L-Ala-D-gamma-Glu-L-Lys-D-Ala-D-Ala). ATP + UDP-N-acetylmuramoyl-L-alanyl-gamma-D-glutamyl-L-lysine + D-Alanyl-D-alanine <=> ADP + Orthophosphate + UDPMurNAc(oyl-L-Ala-D-gamma-Glu-L-Lys-D-Ala-D-Ala) (R04573, EC 6.3.2.10). Catalysed by UDP-N-acetylmuramoyl-tripeptide--D-alanyl-D-alanine ligase: murF_1 (DWB77_05643).
- UDPMurNAc(oyl-L-Ala-D-gamma-Glu-L-Lys-D-Ala-D-Ala) + di-trans,poly-cis-Undecaprenyl phosphate => MurAc(oyl-L-Ala-D-gamma-Glu-L-Lys-D-Ala-D-Ala)-diphospho-undecaprenol. UDPMurNAc(oyl-L-Ala-D-gamma-Glu-L-Lys-D-Ala-D-Ala) + di-trans,poly-cis-Undecaprenyl phosphate <=> UMP + MurAc(oyl-L-Ala-D-gamma-Glu-L-Lys-D-Ala-D-Ala)-diphospho-undecaprenol (R05629, EC 2.7.8.13). Catalysed by phospho-N-acetylmuramoyl-pentapeptide-transferase: mraY (DWB77_05644).
- MurAc(oyl-L-Ala-D-gamma-Glu-L-Lys-D-Ala-D-Ala)-diphospho-undecaprenol => Undecaprenyl-diphospho-N-acetylmuramoyl-(N-acetylglucosamine)-L-alanyl-gamma-D-glutamyl-L-lysyl-D-alanyl-D-alanine. MurAc(oyl-L-Ala-D-gamma-Glu-L-Lys-D-Ala-D-Ala)-diphospho-undecaprenol + UDP-N-acetyl-alpha-D-glucosamine <=> Undecaprenyl-diphospho-N-acetylmuramoyl-(N-acetylglucosamine)-L-alanyl-gamma-D-glutamyl-L-lysyl-D-alanyl-D-alanine + UDP (R05662, EC 2.4.1.227). Catalysed by UDP-N-acetylglucosamine--N-acetylmuramyl-(pentapeptide) pyrophosphoryl-undecaprenol N-acetylglucosamine transferase: murG_1 (DWB77_00038), murG_2 (DWB77_02506), murG_3 (DWB77_05647).
- Undecaprenyl-diphospho-N-acetylmuramoyl-(N-acetylglucosamine)-L-alanyl-gamma-D-glutamyl-L-lysyl-D-alanyl-D-alanine => Undecaprenyl-diphospho-N-acetylmuramoyl-(N-acetylglucosamine)-L-alanyl-D-isoglutaminyl-L-lysyl-D-alanyl-D-alanine. ATP + Undecaprenyl-diphospho-N-acetylmuramoyl-(N-acetylglucosamine)-L-alanyl-gamma-D-glutamyl-L-lysyl-D-alanyl-D-alanine + Ammonia <=> ADP + Orthophosphate + Undecaprenyl-diphospho-N-acetylmuramoyl-(N-acetylglucosamine)-L-alanyl-D-isoglutaminyl-L-lysyl-D-alanyl-D-alanine (R05030, EC 6.3.5.13). Catalysed by lipid II isoglutaminyl synthase (glutamine-hydrolysing): cobB_4 (DWB77_06494); lipid II isoglutaminyl synthase (glutamine-hydrolysing): murF_2 (DWB77_06495).
- UDP-N-acetylmuramoyl-L-alanyl-D-glutamate => UDP-N-acetylmuramoyl-L-alanyl-gamma-D-glutamyl-meso-2,6-diaminopimelate. ATP + UDP-N-acetylmuramoyl-L-alanyl-D-glutamate + meso-2,6-Diaminoheptanedioate <=> ADP + Orthophosphate + UDP-N-acetylmuramoyl-L-alanyl-gamma-D-glutamyl-meso-2,6-diaminopimelate (R02788, EC 6.3.2.13). Catalysed by UDP-N-acetylmuramoyl-L-alanyl-D-glutamate--2,6-diaminopimelate ligase: murE_1 (DWB77_05642), murE_2 (DWB77_07372).
- UDP-N-acetylmuramoyl-L-alanyl-gamma-D-glutamyl-meso-2,6-diaminopimelate + D-Alanyl-D-alanine => UDP-N-acetylmuramoyl-L-alanyl-D-glutamyl-6-carboxy-L-lysyl-D-alanyl-D-alanine. ATP + UDP-N-acetylmuramoyl-L-alanyl-gamma-D-glutamyl-meso-2,6-diaminopimelate + D-Alanyl-D-alanine <=> ADP + Orthophosphate + UDP-N-acetylmuramoyl-L-alanyl-D-glutamyl-6-carboxy-L-lysyl-D-alanyl-D-alanine (R04617, EC 6.3.2.10). Catalysed by UDP-N-acetylmuramoyl-tripeptide--D-alanyl-D-alanine ligase: murF_1.
- UDP-N-acetylmuramoyl-L-alanyl-D-glutamyl-6-carboxy-L-lysyl-D-alanyl-D-alanine + di-trans,poly-cis-Undecaprenyl phosphate => Undecaprenyl-diphospho-N-acetylmuramoyl-L-alanyl-D-glutamyl-meso-2,6-diaminopimeloyl-D-alanyl-D-alanine. UDP-N-acetylmuramoyl-L-alanyl-D-glutamyl-6-carboxy-L-lysyl-D-alanyl-D-alanine + di-trans,poly-cis-Undecaprenyl phosphate <=> UMP + Undecaprenyl-diphospho-N-acetylmuramoyl-L-alanyl-D-glutamyl-meso-2,6-diaminopimeloyl-D-alanyl-D-alanine (R05630, EC 2.7.8.13). Catalysed by phospho-N-acetylmuramoyl-pentapeptide-transferase: mraY.
- Undecaprenyl-diphospho-N-acetylmuramoyl-L-alanyl-D-glutamyl-meso-2,6-diaminopimeloyl-D-alanyl-D-alanine => Undecaprenyl-diphospho-N-acetylmuramoyl-(N-acetylglucosamine)-L-alanyl-D-glutamyl-meso-2,6-diaminopimeloyl-D-alanyl-D-alanine. Undecaprenyl-diphospho-N-acetylmuramoyl-L-alanyl-D-glutamyl-meso-2,6-diaminopimeloyl-D-alanyl-D-alanine + UDP-N-acetyl-alpha-D-glucosamine <=> Undecaprenyl-diphospho-N-acetylmuramoyl-(N-acetylglucosamine)-L-alanyl-D-glutamyl-meso-2,6-diaminopimeloyl-D-alanyl-D-alanine + UDP (R05032, EC 2.4.1.227). Catalysed by UDP-N-acetylglucosamine--N-acetylmuramyl-(pentapeptide) pyrophosphoryl-undecaprenol N-acetylglucosamine transferase: murG_1, murG_2, murG_3.
- UDP-N-acetyl-3-(1-carboxyvinyl)-D-glucosamine => UDP-N-acetylmuramate. UDP-N-acetylmuramate + NADP+ <=> UDP-N-acetyl-3-(1-carboxyvinyl)-D-glucosamine + NADPH + H+ (R03192, EC 1.3.1.98). Catalysed by UDP-N-acetylmuramate dehydrogenase: murB.
- D-Alanine <=> D-Alanyl-D-alanine. ATP + 2 D-Alanine <=> ADP + Orthophosphate + D-Alanyl-D-alanine (R01150, EC 6.3.2.4). Catalysed by D-alanine-D-alanine ligase: ddl (DWB77_02322).
- trans,trans-Farnesyl diphosphate => di-trans,poly-cis-Undecaprenyl diphosphate. trans,trans-Farnesyl diphosphate + 8 Isopentenyl diphosphate <=> di-trans,poly-cis-Undecaprenyl diphosphate + 8 Diphosphate (R06447, EC 2.5.1.31). Catalysed by undecaprenyl diphosphate synthase: DWB77_05228.
- di-trans,poly-cis-Undecaprenyl diphosphate => di-trans,poly-cis-Undecaprenyl phosphate. di-trans,poly-cis-Undecaprenyl diphosphate + H2O <=> di-trans,poly-cis-Undecaprenyl phosphate + Orthophosphate (R05627, EC 3.6.1.27). Catalysed by undecaprenyl-diphosphatase: uppP (DWB77_06421); undecaprenyl-diphosphatase: bcrC_3 (DWB77_03682).

Other genes on the map:
- ponA1_1 (DWB77_02911): Penicillin-binding protein 1A [K05366; EC 2.4.99.28, 3.4.16.4]
- rodA_1 (DWB77_02588): putative FtsW-like protein [K03588; EC 2.4.99.28]
- rodA_2 (DWB77_03939): putative FtsW-like protein [K03588; EC 2.4.99.28]
- ftsW (DWB77_05646): putative peptidoglycan glycosyltransferase FtsW [K03588; EC 2.4.99.28]
- mrdB (DWB77_05091): Peptidoglycan glycosyltransferase MrdB [K05837; EC 2.4.99.28]
- mrdA (DWB77_05090): Peptidoglycan D,D-transpeptidase MrdA [K05515; EC 3.4.16.4]
- pbpB (DWB77_05641): Penicillin-binding protein PbpB [K03587; EC 3.4.16.4]
- pbpA_1 (DWB77_02589): Penicillin-binding protein A [K05364]
- pbpA_2 (DWB77_03938): Penicillin-binding protein A [K05364]
- pbpA_4 (DWB77_05843): Penicillin-binding protein A [K05364]
- dacF (DWB77_02498): D-alanyl-D-alanine carboxypeptidase DacF [K07258; EC 3.4.16.4]
- dacD_1 (DWB77_03063): D-alanyl-D-alanine carboxypeptidase DacD [K07258; EC 3.4.16.4]
- DWB77_04439: D-alanyl-D-alanine carboxypeptidase [K07258; EC 3.4.16.4]
- dacD_2 (DWB77_06695): D-alanyl-D-alanine carboxypeptidase DacD [K07258; EC 3.4.16.4]
- DWB77_06903: D-alanyl-D-alanine carboxypeptidase [K07258; EC 3.4.16.4]
- dac (DWB77_03499): D-alanyl-D-alanine carboxypeptidase [K07259; EC 3.4.16.4, 3.4.21.-]
